# Anterior Diaphragmatic Hernia

Organism: Mus musculus
Source: Rat Genome Database disease ontology annotations
Evidence codes: ISO sequence orthology

Genes annotated directly (1):
- Pls3 (plastin 3 (T-isoform)): ISO from OMIM; ISO from ClinVar PMID:25741868

Identifier: DOID:9000835
Synonyms: Diaphragmatic hernia 5, X-linked; DIH5
Parent terms: is a congenital diaphragmatic hernia
